Target: Snip1
Organism: Mus musculus (translated from human by orthology)
Evidence: text mining, prediction, high-throughput screens or automatic expansion of pathway diagrams; not curated as such by hand
Identifier: Q8BIZ6
Protein name: Smad nuclear-interacting protein 1

Text-mined or predicted regulation:
Transcription factors without a cited paper, each regulates transcription of Snip1: Cebpa, Ets1, Fos, Mitf, Tfap2c [PAZAR, DoRothEA confidence D]; Setdb1 [ENCODE-proximal]; Smad1 [RegNetwork, TRED, DoRothEA confidence D]
Phosphorylation at Ser74 by Akt1 [PhosphoNetworks]
Phosphorylation at Ser91 by Akt1 [PhosphoNetworks]
Phosphorylation at Ser145 by Akt1 [PhosphoNetworks]